A KEGG organism pathway
Organism: Actinoplanes oblitus (Prokaryotes > Bacteria > Actinomycetota > Actinoplanes)
Projected from a reference pathway through KEGG orthologs, so not all of it need apply to this organism.

[Reactions]
L-Selenocysteine => L-Alanine + Hydrogen selenide. L-Selenocysteine + Reduced acceptor <=> Hydrogen selenide + L-Alanine + Acceptor (R03599, EC 4.4.1.16). Catalysed by cysteine desulfurase / selenocysteine lyase: ACTOB_001834, ACTOB_006313.
Hydrogen selenide => Selenophosphoric acid. ATP + Hydrogen selenide + H2O <=> AMP + Selenophosphoric acid + Orthophosphate (R03595, EC 2.7.9.3). Catalysed by selenide, water dikinase: selD (ACTOB_006363).
L-Seryl-tRNA(Sec) + Selenophosphoric acid => L-Selenocysteinyl-tRNA(Sec). L-Seryl-tRNA(Sec) + Selenophosphoric acid <=> L-Selenocysteinyl-tRNA(Sec) + Orthophosphate (R08219, EC 2.9.1.1). Catalysed by L-seryl-tRNA(Ser) seleniumtransferase: selA (ACTOB_006361).
Selenate => Adenylyl selenate. ATP + Selenate <=> Diphosphate + Adenylyl selenate (R04929, EC 2.7.7.4). Catalysed by sulfate adenylyltransferase subunit 1: cysN (ACTOB_008119); sulfate adenylyltransferase subunit 2: cysD (ACTOB_008120); sulfate adenylyltransferase: cysC (ACTOB_000753).
Se-Methyl-L-selenocysteine => Methaneselenol. Se-Methyl-L-selenocysteine + H2O <=> Pyruvate + Ammonia + Methaneselenol (R09366, EC 4.4.1.1). Catalysed by cystathionine gamma-lyase: ACTOB_007618.
L-Selenocysteine => L-Selenocystathionine. O-Phosphorylhomoserine + L-Selenocysteine <=> L-Selenocystathionine + Orthophosphate (R04944, EC 2.5.1.48). Catalysed by cystathionine gamma-synthase: ACTOB_000802.
L-Selenocystathionine => Selenohomocysteine. L-Selenocystathionine + H2O <=> Selenohomocysteine + Ammonia + Pyruvate (R04941, EC 4.4.1.13). Catalysed by cysteine-S-conjugate beta-lyase: ACTOB_003464.
Selenohomocysteine => L-Selenomethionine. Selenohomocysteine + 5-Methyltetrahydropteroyltri-L-glutamate <=> L-Selenomethionine + Tetrahydropteroyltri-L-glutamate (R09365, EC 2.1.1.13). Catalysed by 5-methyltetrahydrofolate--homocysteine methyltransferase: metH (ACTOB_001901).
L-Selenomethionine => Methaneselenol. L-Selenomethionine + H2O <=> Methaneselenol + Ammonia + 2-Oxobutanoate (R04770, EC 4.4.1.1, 4.4.1.11). Catalysed by cystathionine gamma-lyase: ACTOB_007618; methionine-gamma-lyase: ACTOB_000864, ACTOB_002658.
L-Selenomethionine => Selenomethionyl-tRNA(Met). ATP + L-Selenomethionine + tRNA(Met) <=> AMP + Diphosphate + Selenomethionyl-tRNA(Met) (R04773, EC 6.1.1.10). Catalysed by methionyl-tRNA synthetase: ACTOB_007060, metG (ACTOB_008136).
L-Selenocysteine => L-Selenocystathionine. O-Succinyl-L-homoserine + L-Selenocysteine <=> L-Selenocystathionine + Succinate (R04946, EC 2.5.1.48). Catalysed by cystathionine gamma-synthase: ACTOB_000802.
Selenite => Hydrogen selenide. Hydrogen selenide + 3 NADP+ + 3 H2O <=> Selenite + 3 NADPH + 5 H+ (R03596, EC 1.8.1.9). Catalysed by thioredoxin reductase (NADPH): ACTOB_007167, trxB (ACTOB_008757).
Methylselenic acid => Methaneselenol. 2 NADPH + 2 H+ + Methylselenic acid <=> 2 NADP+ + 2 H2O + Methaneselenol (R09372, EC 1.8.1.9). Catalysed by thioredoxin reductase (NADPH): ACTOB_007167, trxB.

[Compounds on the reference map, across all species]
Protein; L-Alanine; Hydrogen selenide; Dimethyl selenide; Selenophosphoric acid; L-Selenomethionine; Selenomethionyl-tRNA(Met); Selenite; Adenylyl selenate; L-Selenocysteine; Se-Methyl-L-selenocysteine; Se-Methylselenomethionine; gamma-Glutamyl-Se-methylselenocysteine; Selenate; Selenohomocysteine; L-Selenocystathionine; Methaneselenol; L-Seryl-tRNA(Sec); L-Selenocysteinyl-tRNA(Sec); O-Phosphoseryl-tRNA(Sec); Selenodiglutathione; Glutathioselenol; Trimethylselenonium; 1-Methylseleno-N-acetyl-D-galactosamine; Methylselenic acid; Methylselenopyruvate; Methylselenocysteine Se-oxide

This pathway is Selenocompound metabolism - Actinoplanes oblitus.
KEGG pathway aou00450
Class: Metabolism > Metabolism of other amino acids
